Pathway: Fatty acid degradation - Latimeria chalumnae (coelacanth)
KEGG pathway lcm00071
Organism: Latimeria chalumnae (coelacanth) (Eukaryotes > Animals > Fishes > Coelacanthiformes)
The steps and any description are KEGG's general ones. This genome's genes are matched to them by orthology.
Class: Metabolism > Lipid metabolism

## beta-Oxidation (module M00087, complete in this genome)
1) Palmitoyl-CoA => trans-Hexadec-2-enoyl-CoA. Palmitoyl-CoA + FAD <=> trans-Hexadec-2-enoyl-CoA + FADH2 (R01279, EC 1.3.3.6, 1.3.8.7, 1.3.8.8, 1.3.8.9). Catalysed by acyl-CoA oxidase: ACOX3 (102347012), ACOX1 (102353101); acyl-CoA dehydrogenase: ACADM (102354968); long-chain-acyl-CoA dehydrogenase: ACADL (102362263); very long chain acyl-CoA dehydrogenase: ACADVL (102364546).
2) trans-Hexadec-2-enoyl-CoA <=> (S)-3-Hydroxyhexadecanoyl-CoA. (S)-3-Hydroxyhexadecanoyl-CoA <=> trans-Hexadec-2-enoyl-CoA + H2O (R04738, EC 4.2.1.17). Catalysed by enoyl-CoA hydratase: ECHS1 (102356614); enoyl-CoA hydratase / 3-hydroxyacyl-CoA dehydrogenase / 3,2-trans-enoyl-CoA isomerase: EHHADH (102356308); enoyl-CoA hydratase / long-chain 3-hydroxyacyl-CoA dehydrogenase: HADHA (102350823).
3) (S)-3-Hydroxyhexadecanoyl-CoA <=> 3-Oxopalmitoyl-CoA. (S)-3-Hydroxyhexadecanoyl-CoA + NAD+ <=> 3-Oxopalmitoyl-CoA + NADH + H+ (R04737, EC 1.1.1.211, 1.1.1.35). Catalysed by 3-hydroxyacyl-CoA dehydrogenase: HADH (102353593); enoyl-CoA hydratase / 3-hydroxyacyl-CoA dehydrogenase / 3,2-trans-enoyl-CoA isomerase: EHHADH; enoyl-CoA hydratase / long-chain 3-hydroxyacyl-CoA dehydrogenase: HADHA.
4) 3-Oxopalmitoyl-CoA <=> Tetradecanoyl-CoA + Acetyl-CoA. Tetradecanoyl-CoA + Acetyl-CoA <=> CoA + 3-Oxopalmitoyl-CoA (R03991, EC 2.3.1.16). Catalysed by acetyl-CoA acyltransferase 2: ACAA2 (102358248); acetyl-CoA acyltransferase: HADHB (102362426); acetyl-CoA acyltransferase 1: ACAA1 (102348225).
5) Tetradecanoyl-CoA => trans-Tetradec-2-enoyl-CoA. Tetradecanoyl-CoA + FAD <=> trans-Tetradec-2-enoyl-CoA + FADH2 (R03990, EC 1.3.3.6, 1.3.8.7, 1.3.8.8, 1.3.8.9). Catalysed by acyl-CoA oxidase: ACOX3, ACOX1; acyl-CoA dehydrogenase: ACADM; long-chain-acyl-CoA dehydrogenase: ACADL; very long chain acyl-CoA dehydrogenase: ACADVL.
6) trans-Tetradec-2-enoyl-CoA <=> (S)-3-Hydroxytetradecanoyl-CoA. (S)-3-Hydroxytetradecanoyl-CoA <=> trans-Tetradec-2-enoyl-CoA + H2O (R04740, EC 4.2.1.17). Catalysed by enoyl-CoA hydratase: ECHS1; enoyl-CoA hydratase / 3-hydroxyacyl-CoA dehydrogenase / 3,2-trans-enoyl-CoA isomerase: EHHADH; enoyl-CoA hydratase / long-chain 3-hydroxyacyl-CoA dehydrogenase: HADHA.
7) (S)-3-Hydroxytetradecanoyl-CoA <=> 3-Oxotetradecanoyl-CoA. (S)-3-Hydroxytetradecanoyl-CoA + NAD+ <=> 3-Oxotetradecanoyl-CoA + NADH (R04739, EC 1.1.1.211, 1.1.1.35). Catalysed by 3-hydroxyacyl-CoA dehydrogenase: HADH; enoyl-CoA hydratase / 3-hydroxyacyl-CoA dehydrogenase / 3,2-trans-enoyl-CoA isomerase: EHHADH; enoyl-CoA hydratase / long-chain 3-hydroxyacyl-CoA dehydrogenase: HADHA.
8) 3-Oxotetradecanoyl-CoA <=> Lauroyl-CoA + Acetyl-CoA. Lauroyl-CoA + Acetyl-CoA <=> CoA + 3-Oxotetradecanoyl-CoA (R03858, EC 2.3.1.16). Catalysed by acetyl-CoA acyltransferase 2: ACAA2; acetyl-CoA acyltransferase: HADHB; acetyl-CoA acyltransferase 1: ACAA1.
9) Lauroyl-CoA => 2-trans-Dodecenoyl-CoA. Lauroyl-CoA + FAD <=> 2-trans-Dodecenoyl-CoA + FADH2 (R03857, EC 1.3.3.6, 1.3.8.7, 1.3.8.8). Catalysed by acyl-CoA oxidase: ACOX3, ACOX1; acyl-CoA dehydrogenase: ACADM; long-chain-acyl-CoA dehydrogenase: ACADL.
10) 2-trans-Dodecenoyl-CoA <=> (S)-3-Hydroxydodecanoyl-CoA. (S)-3-Hydroxydodecanoyl-CoA <=> 2-trans-Dodecenoyl-CoA + H2O (R04170, EC 4.2.1.17). Catalysed by enoyl-CoA hydratase: ECHS1; enoyl-CoA hydratase / 3-hydroxyacyl-CoA dehydrogenase / 3,2-trans-enoyl-CoA isomerase: EHHADH; enoyl-CoA hydratase / long-chain 3-hydroxyacyl-CoA dehydrogenase: HADHA.
11) (S)-3-Hydroxydodecanoyl-CoA <=> 3-Oxododecanoyl-CoA. (S)-3-Hydroxydodecanoyl-CoA + NAD+ <=> 3-Oxododecanoyl-CoA + NADH + H+ (R04741, EC 1.1.1.211, 1.1.1.35). Catalysed by 3-hydroxyacyl-CoA dehydrogenase: HADH; enoyl-CoA hydratase / 3-hydroxyacyl-CoA dehydrogenase / 3,2-trans-enoyl-CoA isomerase: EHHADH; enoyl-CoA hydratase / long-chain 3-hydroxyacyl-CoA dehydrogenase: HADHA.
12) 3-Oxododecanoyl-CoA <=> Decanoyl-CoA + Acetyl-CoA. Decanoyl-CoA + Acetyl-CoA <=> CoA + 3-Oxododecanoyl-CoA (R04742, EC 2.3.1.16). Catalysed by acetyl-CoA acyltransferase 2: ACAA2; acetyl-CoA acyltransferase: HADHB; acetyl-CoA acyltransferase 1: ACAA1.
13) Decanoyl-CoA => trans-Dec-2-enoyl-CoA. Decanoyl-CoA + FAD <=> trans-Dec-2-enoyl-CoA + FADH2 (R04754, EC 1.3.3.6, 1.3.8.7, 1.3.8.8). Catalysed by acyl-CoA oxidase: ACOX3, ACOX1; acyl-CoA dehydrogenase: ACADM; long-chain-acyl-CoA dehydrogenase: ACADL.
14) trans-Dec-2-enoyl-CoA <=> (S)-Hydroxydecanoyl-CoA. (S)-Hydroxydecanoyl-CoA <=> trans-Dec-2-enoyl-CoA + H2O (R04744, EC 4.2.1.17). Catalysed by enoyl-CoA hydratase: ECHS1; enoyl-CoA hydratase / 3-hydroxyacyl-CoA dehydrogenase / 3,2-trans-enoyl-CoA isomerase: EHHADH; enoyl-CoA hydratase / long-chain 3-hydroxyacyl-CoA dehydrogenase: HADHA.
15) (S)-Hydroxydecanoyl-CoA <=> 3-Oxodecanoyl-CoA. (S)-Hydroxydecanoyl-CoA + NAD+ <=> 3-Oxodecanoyl-CoA + NADH + H+ (R04743, EC 1.1.1.211, 1.1.1.35). Catalysed by 3-hydroxyacyl-CoA dehydrogenase: HADH; enoyl-CoA hydratase / 3-hydroxyacyl-CoA dehydrogenase / 3,2-trans-enoyl-CoA isomerase: EHHADH; enoyl-CoA hydratase / long-chain 3-hydroxyacyl-CoA dehydrogenase: HADHA.
16) 3-Oxodecanoyl-CoA <=> Octanoyl-CoA + Acetyl-CoA. Octanoyl-CoA + Acetyl-CoA <=> CoA + 3-Oxodecanoyl-CoA (R03778, EC 2.3.1.16). Catalysed by acetyl-CoA acyltransferase 2: ACAA2; acetyl-CoA acyltransferase: HADHB; acetyl-CoA acyltransferase 1: ACAA1.
17) Octanoyl-CoA => trans-Oct-2-enoyl-CoA. Octanoyl-CoA + FAD <=> trans-Oct-2-enoyl-CoA + FADH2 (R03777, EC 1.3.3.6, 1.3.8.7, 1.3.8.8). Catalysed by acyl-CoA oxidase: ACOX3, ACOX1; acyl-CoA dehydrogenase: ACADM; long-chain-acyl-CoA dehydrogenase: ACADL.
18) trans-Oct-2-enoyl-CoA <=> (S)-3-Hydroxyoctanoyl-CoA. (S)-3-Hydroxyoctanoyl-CoA <=> trans-Oct-2-enoyl-CoA + H2O (R04746, EC 4.2.1.17). Catalysed by enoyl-CoA hydratase: ECHS1; enoyl-CoA hydratase / 3-hydroxyacyl-CoA dehydrogenase / 3,2-trans-enoyl-CoA isomerase: EHHADH; enoyl-CoA hydratase / long-chain 3-hydroxyacyl-CoA dehydrogenase: HADHA.
19) (S)-3-Hydroxyoctanoyl-CoA <=> 3-Oxooctanoyl-CoA. (S)-3-Hydroxyoctanoyl-CoA + NAD+ <=> 3-Oxooctanoyl-CoA + NADH + H+ (R04745, EC 1.1.1.211, 1.1.1.35). Catalysed by 3-hydroxyacyl-CoA dehydrogenase: HADH; enoyl-CoA hydratase / 3-hydroxyacyl-CoA dehydrogenase / 3,2-trans-enoyl-CoA isomerase: EHHADH; enoyl-CoA hydratase / long-chain 3-hydroxyacyl-CoA dehydrogenase: HADHA.
20) 3-Oxooctanoyl-CoA <=> Hexanoyl-CoA + Acetyl-CoA. Hexanoyl-CoA + Acetyl-CoA <=> CoA + 3-Oxooctanoyl-CoA (R04747, EC 2.3.1.16). Catalysed by acetyl-CoA acyltransferase 2: ACAA2; acetyl-CoA acyltransferase: HADHB; acetyl-CoA acyltransferase 1: ACAA1.
21) Hexanoyl-CoA => trans-Hex-2-enoyl-CoA. Hexanoyl-CoA + FAD <=> trans-Hex-2-enoyl-CoA + FADH2 (R04751, EC 1.3.3.6, 1.3.8.1, 1.3.8.5, 1.3.8.7, 1.3.8.8). Catalysed by acyl-CoA oxidase: ACOX3, ACOX1; butyryl-CoA dehydrogenase: ACADS (102355418); acyl-CoA dehydrogenase: ACADM; long-chain-acyl-CoA dehydrogenase: ACADL; short-chain 2-methylacyl-CoA dehydrogenase: ACADSB (102365761).
22) trans-Hex-2-enoyl-CoA <=> (S)-Hydroxyhexanoyl-CoA. (S)-Hydroxyhexanoyl-CoA <=> trans-Hex-2-enoyl-CoA + H2O (R04749, EC 4.2.1.17). Catalysed by enoyl-CoA hydratase: ECHS1; enoyl-CoA hydratase / 3-hydroxyacyl-CoA dehydrogenase / 3,2-trans-enoyl-CoA isomerase: EHHADH; enoyl-CoA hydratase / long-chain 3-hydroxyacyl-CoA dehydrogenase: HADHA.
23) (S)-Hydroxyhexanoyl-CoA <=> 3-Oxohexanoyl-CoA. (S)-Hydroxyhexanoyl-CoA + NAD+ <=> 3-Oxohexanoyl-CoA + NADH + H+ (R04748, EC 1.1.1.211, 1.1.1.35). Catalysed by 3-hydroxyacyl-CoA dehydrogenase: HADH; enoyl-CoA hydratase / 3-hydroxyacyl-CoA dehydrogenase / 3,2-trans-enoyl-CoA isomerase: EHHADH; enoyl-CoA hydratase / long-chain 3-hydroxyacyl-CoA dehydrogenase: HADHA.
24) 3-Oxohexanoyl-CoA <=> Butanoyl-CoA + Acetyl-CoA. Acetyl-CoA + Butanoyl-CoA <=> CoA + 3-Oxohexanoyl-CoA (R01177, EC 2.3.1.16, 2.3.1.9). Catalysed by acetyl-CoA C-acetyltransferase: ACAT1 (102347383), ACAT2 (102350451); acetyl-CoA acyltransferase 2: ACAA2; acetyl-CoA acyltransferase: HADHB; acetyl-CoA acyltransferase 1: ACAA1.
25) Butanoyl-CoA => Crotonoyl-CoA. Butanoyl-CoA + FAD <=> FADH2 + Crotonoyl-CoA (R01175, EC 1.3.3.6, 1.3.8.1, 1.3.8.7). Catalysed by acyl-CoA oxidase: ACOX3, ACOX1; butyryl-CoA dehydrogenase: ACADS; acyl-CoA dehydrogenase: ACADM; short-chain 2-methylacyl-CoA dehydrogenase: ACADSB.
26) Crotonoyl-CoA <=> (S)-3-Hydroxybutanoyl-CoA. (S)-3-Hydroxybutanoyl-CoA <=> Crotonoyl-CoA + H2O (R03026, EC 4.2.1.17). Catalysed by enoyl-CoA hydratase: ECHS1; enoyl-CoA hydratase / 3-hydroxyacyl-CoA dehydrogenase / 3,2-trans-enoyl-CoA isomerase: EHHADH; enoyl-CoA hydratase / long-chain 3-hydroxyacyl-CoA dehydrogenase: HADHA.
27) (S)-3-Hydroxybutanoyl-CoA <=> Acetoacetyl-CoA. (S)-3-Hydroxybutanoyl-CoA + NAD+ <=> Acetoacetyl-CoA + NADH + H+ (R01975, EC 1.1.1.35). Catalysed by 3-hydroxyacyl-CoA dehydrogenase: HADH; enoyl-CoA hydratase / 3-hydroxyacyl-CoA dehydrogenase / 3,2-trans-enoyl-CoA isomerase: EHHADH.
28) Acetoacetyl-CoA <=> Acetyl-CoA. 2 Acetyl-CoA <=> CoA + Acetoacetyl-CoA (R00238, EC 2.3.1.16, 2.3.1.9). Catalysed by acetyl-CoA C-acetyltransferase: ACAT1, ACAT2; acetyl-CoA acyltransferase 2: ACAA2; acetyl-CoA acyltransferase: HADHB; acetyl-CoA acyltransferase 1: ACAA1.

## Further reactions
* Hexadecanoic acid <=> Palmitoyl-CoA. ATP + Hexadecanoic acid + CoA <=> AMP + Palmitoyl-CoA + Diphosphate (R01280, EC 6.2.1.3). Catalysed by long-chain-fatty-acid---CoA ligase: ACSL5 (102345307), ACSL1A (102354816), ACSL6 (102357676), 102364477, ACSL3A (102364524), ACSL4A (102364977); long-chain-fatty-acid---CoA ligase: 102349700, ACSBG1 (102350238), ACSBG2 (102357846), 102358150, 102358419.
* L-Palmitoylcarnitine => Palmitoyl-CoA. Palmitoyl-CoA + L-Carnitine <=> CoA + L-Palmitoylcarnitine (R01923, EC 2.3.1.21). Catalysed by carnitine O-palmitoyltransferase 1, liver isoform: CPT1C (102357148), CPT1AB (102359458); carnitine O-palmitoyltransferase 2: CPT2 (102353513); carnitine O-palmitoyltransferase 1, muscle isoform: CPT1B (102352070).
* Glutaryl-CoA => Crotonoyl-CoA. Glutaryl-CoA + FAD <=> FADH2 + Crotonoyl-CoA + CO2 (R02487, EC 1.3.8.6). Catalysed by glutaryl-CoA dehydrogenase: GCDHA (102356947).
* cis,cis-3,6-Dodecadienoyl-CoA <=> trans,cis-Lauro-2,6-dienoyl-CoA (R04756, EC 5.3.3.8). Catalysed by enoyl-CoA hydratase / 3-hydroxyacyl-CoA dehydrogenase / 3,2-trans-enoyl-CoA isomerase: EHHADH; Delta3-Delta2-enoyl-CoA isomerase: ECI1 (102363677); Delta3-Delta2-enoyl-CoA isomerase: ECI2 (102364420).
* Primary alcohol <=> Aldehyde. Primary alcohol + NAD+ <=> Aldehyde + NADH + H+ (R00623, EC 1.1.1.1). Catalysed by S-(hydroxymethyl)glutathione dehydrogenase / alcohol dehydrogenase: 102353592, 102353852, 102354116.
* Aldehyde <=> Fatty acid. Aldehyde + NAD+ + H2O <=> Fatty acid + NADH + H+ (R00631, EC 1.2.1.3). Catalysed by aldehyde dehydrogenase (NAD+): ALDH3A2B (102356170), ALDH1B1 (102356628), ALDH16A1 (102358499), ALDH2 (102360306); aldehyde dehydrogenase family 9 member A1: ALDH9A1A.1 (102350441); aldehyde dehydrogenase family 7 member A1: ALDH7A1 (102356888).
* Fatty acid => omega-Hydroxy fatty acid. Fatty acid + Oxygen + [Reduced NADPH---hemoprotein reductase] <=> omega-Hydroxy fatty acid + [Oxidized NADPH---hemoprotein reductase] + H2O (R01348, EC 1.14.14.80). Catalysed by long-chain fatty acid omega-monooxygenase: 102348127.

## Modules complete in this genome
* beta-Oxidation, acyl-CoA synthesis (M00086)
* beta-Oxidation (M00087)
